L-tryptophan biosynthesis in Natronobacterium gregoryi SP2

Class: Amino-acid biosynthesis. Proteins placed by automatic annotation (unreviewed entries).

Sub-pathway: L-tryptophan from chorismate
Step 1 of 5: anthranilate synthase (EC 4.1.3.27). Genes: Natgr_0946 (L0AE50), trpE (Natgr_3762, L0AN15)
  chorismate + L-glutamine = anthranilate + pyruvate + L-glutamate + H(+) [RHEA:21732]
Step 2 of 5: anthranilate phosphoribosyltransferase (EC 2.4.2.18). Genes: trpD (Natgr_3760, L0ANR7)
  N-(5-phospho-beta-D-ribosyl)anthranilate + diphosphate = 5-phospho-alpha-D-ribose 1-diphosphate + anthranilate [RHEA:11768]
Step 3 of 5: phosphoribosylanthranilate isomerase (EC 5.3.1.24). Genes: trpF (Natgr_3761, L0ALU2)
  N-(5-phospho-beta-D-ribosyl)anthranilate = 1-(2-carboxyphenylamino)-1-deoxy-D-ribulose 5-phosphate [RHEA:21540]
Step 4 of 5: indole-3-glycerol-phosphate synthase (EC 4.1.1.48). Genes: trpC (Natgr_0764, L0ADT2)
  1-(2-carboxyphenylamino)-1-deoxy-D-ribulose 5-phosphate + H(+) = (1S,2R)-1-C-(indol-3-yl)glycerol 3-phosphate + CO2 + H2O [RHEA:23476]
Step 5 of 5: tryptophan synthase (EC 4.2.1.20). Genes: trpA (Natgr_0762, L0AEZ5), trpB (Natgr_0763, L0AG11), trpB (Natgr_2704, L0AIX4)
  (1S,2R)-1-C-(indol-3-yl)glycerol 3-phosphate + L-serine = D-glyceraldehyde 3-phosphate + L-tryptophan + H2O [RHEA:10532]

Not placed at a step:
Member: isochorismate synthase (EC 5.4.4.2). Genes: Natgr_0062 (L0ABT4)
  chorismate = isochorismate [RHEA:18985]
